Proteasome - Austrofundulus limnaeus (annual killifish)
KEGG pathway alim03050
Organism: Austrofundulus limnaeus (annual killifish) (Eukaryotes > Animals > Fishes > other Teleostei)
Projected from a reference pathway through KEGG orthologs, so not all of it need apply to this organism.
Class: Genetic Information Processing > Folding, sorting and degradation

Genes:
psma1 (106531067): proteasome subunit alpha type-1 [K02725; EC 3.4.25.1]
psma2 (106528901): proteasome subunit alpha type-2 [K02726; EC 3.4.25.1]
psma3 (106527275): proteasome subunit alpha type-3 [K02727; EC 3.4.25.1]
psma4 (106513001): proteasome subunit alpha type-4 [K02728; EC 3.4.25.1]
psma5 (106513322): proteasome subunit alpha type-5 [K02729; EC 3.4.25.1]
106511027: proteasome subunit alpha type-6-like [K02730; EC 3.4.25.1]
psma6l (106522128): proteasome subunit alpha type-6-like [K02730; EC 3.4.25.1]
psma6 (106526337): proteasome subunit alpha type-6 [K02730; EC 3.4.25.1]
psma8 (106534130): proteasome subunit alpha type-7 [K02731; EC 3.4.25.1]
psmb1 (106513140): proteasome subunit beta type-1 [K02732; EC 3.4.25.1]
106511290: proteasome subunit beta type-2-like [K02734; EC 3.4.25.1]
106536126: proteasome subunit beta type-2-like [K02734; EC 3.4.25.1]
psmb3 (106526924): proteasome subunit beta type-3 [K02735; EC 3.4.25.1]
psmb4 (106529690): proteasome subunit beta type-4 [K02736; EC 3.4.25.1]
psmb5 (106514956): proteasome subunit beta type-5-like [K02737; EC 3.4.25.1]
psmb6 (106511800): proteasome subunit beta type-6-like [K02738; EC 3.4.25.1]
psmb12 (106519545): proteasome subunit beta type-6-B like protein [K02738; EC 3.4.25.1]
psmb10 (106513800): proteasome subunit beta type-7-like [K02739; EC 3.4.25.1]
psmb13a (106519546): proteasome subunit beta type-7-like [K02739; EC 3.4.25.1]
psmb7 (106522212): proteasome subunit beta type-7-like [K02739; EC 3.4.25.1]
psmb8a (106519544): proteasome subunit beta type-8 [K02740; EC 3.4.25.1]
psmb9a (106519548): proteasome subunit beta type-9 [K02741; EC 3.4.25.1]
psmd2 (106530737): 26S proteasome regulatory subunit N1 [K03028]
psmd14 (106513938): 26S proteasome non-ATPase regulatory subunit 14 [K03030]
psmd8 (106522748): 26S proteasome regulatory subunit N12 [K03031]
psmd1 (106511026): 26S proteasome regulatory subunit N2 [K03032]
psmd3 (106528088): 26S proteasome regulatory subunit N3 [K03033]
psmd12 (106523254): 26S proteasome regulatory subunit N5 [K03035]
106525245: 26S proteasome non-ATPase regulatory subunit 11A [K03036]
psmd6 (106518531): 26S proteasome regulatory subunit N7 [K03037]
psmd13 (106513123): 26S proteasome regulatory subunit N9 [K03039]
psmc2 (106533177): 26S proteasome regulatory subunit T1 [K03061]
psmc1 (106526331): 26S proteasome regulatory subunit T2 [K03062]
psmc4 (106535506): 26S proteasome regulatory subunit T3 [K03063]
psmc6 (106518279): 26S proteasome regulatory subunit T4 [K03064]
psmc3 (106513141): 26S proteasome regulatory subunit T5 [K03065]
psmc5 (106521395): 26S proteasome regulatory subunit T6 [K03066]
psmd9 (106523814): 26S proteasome regulatory subunit N4 [K06693]
psme1 (106529761): proteasome activator subunit 1 (PA28 alpha) [K06696]
psme2 (106522306): proteasome activator subunit 2 (PA28 beta) [K06697]
psme3 (106535713): proteasome activator subunit 3 (PA28 gamma) [K06698]
106516614: proteasome activator subunit 4 [K06699]
psme4a (106517619): proteasome activator subunit 4 [K06699]
psmf1 (106525039): proteasome inhibitor subunit 1 (PI31) [K06700]
psmb11a (106514891): proteasome subunit beta type-11-like [K11598; EC 3.4.25.1]
psmb11b (106537324): proteasome subunit beta type-11-like [K11598; EC 3.4.25.1]
pomp (106529756): proteasome maturation protein [K11599]
